L-tyrosine biosynthesis in Miniimonas arenae

Class: Amino-acid biosynthesis. Proteins placed by automatic annotation (unreviewed entries).

Sub-pathway: (4-hydroxyphenyl)pyruvate from prephenate (NAD(+) route)
Step 1 of 1: prephenate dehydrogenase (EC 1.3.1.12). Genes: FH969_01125 (A0A5C5BHB1)
  prephenate + NAD(+) = 3-(4-hydroxyphenyl)pyruvate + CO2 + NADH [RHEA:13869]
